# Pyruvate metabolism - Ruminococcus champanellensis
KEGG pathway rch00620
Organism: Ruminococcus champanellensis (Prokaryotes > Bacteria > Clostridia > Ruminococcus)
Projected from a reference pathway through KEGG orthologs, so not all of it need apply to this organism.
Class: Metabolism > Carbohydrate metabolism

Reactions
Pyruvate <=> Acetyl-CoA. 2 Reduced ferredoxin + Acetyl-CoA + CO2 + 2 H+ <=> 2 Oxidized ferredoxin + Pyruvate + CoA (R01196, EC 1.2.7.1, 1.2.7.11). Catalysed by 2-oxoglutarate/2-oxoacid ferredoxin oxidoreductase subunit beta: RUM_20980; pyruvate-ferredoxin/flavodoxin oxidoreductase: RUM_22060.
Pyruvate <=> Acetyl-CoA. Pyruvate + CoA + Oxidized flavodoxin <=> Acetyl-CoA + CO2 + Reduced flavodoxin (R10866, EC 1.2.8.1). Catalysed by pyruvate-ferredoxin/flavodoxin oxidoreductase: RUM_22060.
Pyruvate <=> Phosphoenolpyruvate. ATP + Pyruvate + Orthophosphate <=> AMP + Phosphoenolpyruvate + Diphosphate (R00206, EC 2.7.9.1). Catalysed by pyruvate, orthophosphate dikinase: RUM_04490.
Acetyl phosphate <=> Acetate. ATP + Acetate <=> ADP + Acetyl phosphate (R00315, EC 2.7.2.1). Catalysed by acetate kinase: RUM_02070.
Phosphoenolpyruvate => Pyruvate. ATP + Pyruvate <=> ADP + Phosphoenolpyruvate (R00200, EC 2.7.1.40). Catalysed by pyruvate kinase: RUM_21920.
Acetyl-CoA + Formate <=> Pyruvate. Acetyl-CoA + Formate <=> CoA + Pyruvate (R00212, EC 2.3.1.54). Catalysed by formate C-acetyltransferase: RUM_06230.
Acetate <=> Acetyl adenylate. ATP + Acetate <=> Diphosphate + Acetyl adenylate (R00316, EC 6.2.1.1). Catalysed by acetyl-CoA synthetase: RUM_09930, RUM_13160.
Acetyl adenylate <=> Acetyl-CoA. Acetyl adenylate + CoA <=> AMP + Acetyl-CoA (R00236, EC 6.2.1.1). Catalysed by acetyl-CoA synthetase: RUM_09930, RUM_13160.
Acetyl-CoA => Malonyl-CoA. ATP + Acetyl-CoA + HCO3- <=> ADP + Orthophosphate + Malonyl-CoA (R00742, EC 6.4.1.2). Catalysed by acetyl-CoA carboxylase, biotin carboxylase subunit: RUM_23530; acetyl-CoA carboxylase carboxyl transferase subunit alpha: RUM_23510; acetyl-CoA carboxylase carboxyl transferase subunit beta: RUM_23520; acetyl-CoA carboxylase biotin carboxyl carrier protein: RUM_23550.
Acetyl-CoA => alpha-Isopropylmalate. alpha-Isopropylmalate + CoA <=> Acetyl-CoA + 3-Methyl-2-oxobutanoic acid + H2O (R01213, EC 2.3.3.13). Catalysed by 2-isopropylmalate synthase: RUM_20680.
Phosphoenolpyruvate => Pyruvate. Nucleoside triphosphate + Pyruvate <=> NDP + Phosphoenolpyruvate (R02320, EC 2.7.1.40). Catalysed by pyruvate kinase: RUM_21920.
Oxaloacetate <=> Phosphoenolpyruvate. GTP + Oxaloacetate <=> GDP + Phosphoenolpyruvate + CO2 (R00431, EC 4.1.1.32). Catalysed by phosphoenolpyruvate carboxykinase (GTP): RUM_22700.
Oxaloacetate <=> Phosphoenolpyruvate. ITP + Oxaloacetate <=> IDP + Phosphoenolpyruvate + CO2 (R00726, EC 4.1.1.32). Catalysed by phosphoenolpyruvate carboxykinase (GTP): RUM_22700.
Oxaloacetate => Pyruvate. Oxaloacetate + 2 Sodium cation <=> Pyruvate + CO2 + 2 Sodium cation (R12212, EC 7.2.4.2). Catalysed by oxaloacetate decarboxylase (Na+ extruding) subunit alpha: RUM_13660; carboxybiotin decarboxylase: RUM_14150, RUM_16620.
(S)-Malate <=> Fumarate. (S)-Malate <=> Fumarate + H2O (R01082, EC 4.2.1.2). Catalysed by fumarate hydratase, class II: RUM_10950.
(S)-Lactate <=> Pyruvate. (S)-Lactate + NAD+ <=> Pyruvate + NADH + H+ (R00703, EC 1.1.1.27). Catalysed by L-lactate dehydrogenase: RUM_10940.
Acetaldehyde <=> Acetyl-CoA. Acetaldehyde + CoA + NAD+ <=> Acetyl-CoA + NADH + H+ (R00228, EC 1.2.1.10). Catalysed by acetaldehyde dehydrogenase / alcohol dehydrogenase: RUM_00890.
Ethanol <=> Acetaldehyde. Ethanol + NAD+ <=> Acetaldehyde + NADH + H+ (R00754, EC 1.1.1.1). Catalysed by acetaldehyde dehydrogenase / alcohol dehydrogenase: RUM_00890.
(R)-S-Lactoylglutathione => (R)-Lactate. (R)-S-Lactoylglutathione + H2O <=> Glutathione + (R)-Lactate (R01736, EC 3.1.2.6). Catalysed by hydroxyacylglutathione hydrolase: RUM_06660.

Compounds on the reference map, across all species
Pyruvate; Acetyl-CoA; Acetate; Oxaloacetate; Succinate; Formate; Thiamin diphosphate; Phosphoenolpyruvate; Malonyl-CoA; Acetaldehyde; Fumarate; (S)-Malate; (S)-Lactate; Acetyl phosphate; (R)-Lactate; Acetoacetyl-CoA; (S)-Lactaldehyde; Ethanol; Methylglyoxal; (R)-Lactaldehyde; (R)-2-Hydroxybutane-1,2,4-tricarboxylate; (R)-2-Ethylmalate; alpha-Isopropylmalate; Acetylenedicarboxylate; (R)-S-Lactoylglutathione; 2-Hydroxyethylenedicarboxylate; 2-(alpha-Hydroxyethyl)thiamine diphosphate; Acetyl adenylate; 2-Propylmalate; Enzyme N6-(lipoyl)lysine; Enzyme N6-(dihydrolipoyl)lysine; [Dihydrolipoyllysine-residue acetyltransferase] S-acetyldihydrolipoyllysine

Modules complete in this genome
Pyruvate oxidation, pyruvate => acetyl-CoA (M00307)

Related pathways
Glycolysis / Gluconeogenesis; Citrate cycle (TCA cycle); Fatty acid biosynthesis; Alanine, aspartate and glutamate metabolism; Glycine, serine and threonine metabolism; Valine, leucine and isoleucine biosynthesis; Lysine biosynthesis; Glyoxylate and dicarboxylate metabolism; Propanoate metabolism; Butanoate metabolism; Nicotinate and nicotinamide metabolism
